Selenocysteinyl-tRNA(Sec) biosynthesis in Candidatus Jettenia caeni

Class: Aminoacyl-tRNA biosynthesis. Proteins placed by automatic annotation (unreviewed entries).

Sub-pathway: L-seryl-tRNA(Sec) from L-serine and tRNA(Sec)
Step 1 of 1: serine--tRNA ligase (EC 6.1.1.11). Genes: serS (KSU1_D0732, I3IQP6)
  tRNA(Sec) + L-serine + ATP = L-seryl-tRNA(Sec) + AMP + diphosphate + H(+) [RHEA:42580]
  tRNA(Ser) + L-serine + ATP = L-seryl-tRNA(Ser) + AMP + diphosphate + H(+) [RHEA:12292]

Sub-pathway: selenocysteinyl-tRNA(Sec) from L-seryl-tRNA(Sec) (bacterial route)
Step 1 of 1: L-seryl-tRNA(Sec) selenium transferase (EC 2.9.1.1). Genes: selA (KSU1_D0745, I3IQQ9)
  L-seryl-tRNA(Sec) + selenophosphate + H(+) = L-selenocysteinyl-tRNA(Sec) + phosphate [RHEA:22728]
